Reactions with no subsystem in Lachancea fermentati (part 16 of 19)
Subsystem of ecModel_batch_curated (Yeast-Species-GEMs, ec_Lachancea_fermentati_GEM), a genome-scale metabolic model of Lachancea fermentati. It holds 3516 reactions and 670 genes.

reaction | equation | compartment | EC | gene rule | PMID
r_3905_REV: phosphatidate (1-18:0, 2-16:1) transport, cell envelope-ER membrane (reversible) | phosphatidate (1-18:0, 2-16:1) [endoplasmic reticulum membrane] → phosphatidate (1-18:0, 2-16:1) [cell envelope] | several | - | - | -
r_3905: phosphatidate (1-18:0, 2-16:1) transport, cell envelope-ER membrane | phosphatidate (1-18:0, 2-16:1) [cell envelope] → phosphatidate (1-18:0, 2-16:1) [endoplasmic reticulum membrane] | several | - | - | -
r_3335: PA kinase (1-18:1, 2-16:1), Golgi membrane | phosphatidate (1-18:1, 2-16:1) + ATP → ADP + 1,2-diacylglycerol 3-diphosphate (1-18:1, 2-16:1) | Golgi membrane | - | - | -
r_3335_REV: PA kinase (1-18:1, 2-16:1), Golgi membrane (reversible) | ADP + 1,2-diacylglycerol 3-diphosphate (1-18:1, 2-16:1) → phosphatidate (1-18:1, 2-16:1) + ATP | Golgi membrane | - | - | -
r_3800_REV: phosphatidate (1-18:1, 2-16:1) transport, ER membrane-Golgi membrane (reversible) | phosphatidate (1-18:1, 2-16:1) [Golgi membrane] → phosphatidate (1-18:1, 2-16:1) [endoplasmic reticulum membrane] | several | - | - | -
r_3762: phosphatidate (1-18:1, 2-16:1) transport, ER membrane-mitochondrial membrane | phosphatidate (1-18:1, 2-16:1) [endoplasmic reticulum membrane] → phosphatidate (1-18:1, 2-16:1) [mitochondrial membrane] | several | - | - | -
r_3762_REV: phosphatidate (1-18:1, 2-16:1) transport, ER membrane-mitochondrial membrane (reversible) | phosphatidate (1-18:1, 2-16:1) [mitochondrial membrane] → phosphatidate (1-18:1, 2-16:1) [endoplasmic reticulum membrane] | several | - | - | -
r_3800: phosphatidate (1-18:1, 2-16:1) transport, ER membrane-Golgi membrane | phosphatidate (1-18:1, 2-16:1) [endoplasmic reticulum membrane] → phosphatidate (1-18:1, 2-16:1) [Golgi membrane] | several | - | - | -
r_3832: phosphatidate (1-18:1, 2-16:1) transport, ER membrane-vacuolar membrane | phosphatidate (1-18:1, 2-16:1) [endoplasmic reticulum membrane] → phosphatidate (1-18:1, 2-16:1) [vacuolar membrane] | several | - | - | -
r_3343: PA kinase (1-18:1, 2-16:1), vacuolar membrane | phosphatidate (1-18:1, 2-16:1) + ATP → ADP + 1,2-diacylglycerol 3-diphosphate (1-18:1, 2-16:1) | vacuolar membrane | - | - | -
r_3343_REV: PA kinase (1-18:1, 2-16:1), vacuolar membrane (reversible) | ADP + 1,2-diacylglycerol 3-diphosphate (1-18:1, 2-16:1) → phosphatidate (1-18:1, 2-16:1) + ATP | vacuolar membrane | - | - | -
r_3832_REV: phosphatidate (1-18:1, 2-16:1) transport, ER membrane-vacuolar membrane (reversible) | phosphatidate (1-18:1, 2-16:1) [vacuolar membrane] → phosphatidate (1-18:1, 2-16:1) [endoplasmic reticulum membrane] | several | - | - | -
r_4086: phosphatidate (1-18:1, 2-16:1) [endoplasmic reticulum membrane] SLIME rxn | phosphatidate (1-18:1, 2-16:1) [endoplasmic reticulum membrane] → 0.672924 phosphatidate backbone [endoplasmic reticulum membrane] + 0.254413 C16:1 chain [cytoplasm] + 0.282467 C18:1 chain [cytoplasm] | several | - | - | -
r_3906_REV: phosphatidate (1-18:1, 2-16:1) transport, cell envelope-ER membrane (reversible) | phosphatidate (1-18:1, 2-16:1) [endoplasmic reticulum membrane] → phosphatidate (1-18:1, 2-16:1) [cell envelope] | several | - | - | -
r_3906: phosphatidate (1-18:1, 2-16:1) transport, cell envelope-ER membrane | phosphatidate (1-18:1, 2-16:1) [cell envelope] → phosphatidate (1-18:1, 2-16:1) [endoplasmic reticulum membrane] | several | - | - | -
r_3336: PA kinase (1-16:0, 2-18:1), Golgi membrane | phosphatidate (1-16:0, 2-18:1) + ATP → ADP + 1,2-diacylglycerol 3-diphosphate (1-16:0, 2-18:1) | Golgi membrane | - | - | -
r_3336_REV: PA kinase (1-16:0, 2-18:1), Golgi membrane (reversible) | ADP + 1,2-diacylglycerol 3-diphosphate (1-16:0, 2-18:1) → phosphatidate (1-16:0, 2-18:1) + ATP | Golgi membrane | - | - | -
r_3801_REV: phosphatidate (1-16:0, 2-18:1) transport, ER membrane-Golgi membrane (reversible) | phosphatidate (1-16:0, 2-18:1) [Golgi membrane] → phosphatidate (1-16:0, 2-18:1) [endoplasmic reticulum membrane] | several | - | - | -
r_3763: phosphatidate (1-16:0, 2-18:1) transport, ER membrane-mitochondrial membrane | phosphatidate (1-16:0, 2-18:1) [endoplasmic reticulum membrane] → phosphatidate (1-16:0, 2-18:1) [mitochondrial membrane] | several | - | - | -
r_3763_REV: phosphatidate (1-16:0, 2-18:1) transport, ER membrane-mitochondrial membrane (reversible) | phosphatidate (1-16:0, 2-18:1) [mitochondrial membrane] → phosphatidate (1-16:0, 2-18:1) [endoplasmic reticulum membrane] | several | - | - | -
r_3801: phosphatidate (1-16:0, 2-18:1) transport, ER membrane-Golgi membrane | phosphatidate (1-16:0, 2-18:1) [endoplasmic reticulum membrane] → phosphatidate (1-16:0, 2-18:1) [Golgi membrane] | several | - | - | -
r_3833: phosphatidate (1-16:0, 2-18:1) transport, ER membrane-vacuolar membrane | phosphatidate (1-16:0, 2-18:1) [endoplasmic reticulum membrane] → phosphatidate (1-16:0, 2-18:1) [vacuolar membrane] | several | - | - | -
r_3344: PA kinase (1-16:0, 2-18:1), vacuolar membrane | phosphatidate (1-16:0, 2-18:1) + ATP → ADP + 1,2-diacylglycerol 3-diphosphate (1-16:0, 2-18:1) | vacuolar membrane | - | - | -
r_3344_REV: PA kinase (1-16:0, 2-18:1), vacuolar membrane (reversible) | ADP + 1,2-diacylglycerol 3-diphosphate (1-16:0, 2-18:1) → phosphatidate (1-16:0, 2-18:1) + ATP | vacuolar membrane | - | - | -
r_3833_REV: phosphatidate (1-16:0, 2-18:1) transport, ER membrane-vacuolar membrane (reversible) | phosphatidate (1-16:0, 2-18:1) [vacuolar membrane] → phosphatidate (1-16:0, 2-18:1) [endoplasmic reticulum membrane] | several | - | - | -
r_4081: phosphatidate (1-16:0, 2-18:1) [endoplasmic reticulum membrane] SLIME rxn | phosphatidate (1-16:0, 2-18:1) [endoplasmic reticulum membrane] → 0.67494 phosphatidate backbone [endoplasmic reticulum membrane] + 0.256429 C16:0 chain [cytoplasm] + 0.282467 C18:1 chain [cytoplasm] | several | - | - | -
r_3755_REV: phosphatidate (1-16:0, 2-18:1) transport, lipid particle-ER membrane (reversible) | phosphatidate (1-16:0, 2-18:1) [endoplasmic reticulum membrane] → phosphatidate (1-16:0, 2-18:1) [lipid particle] | several | - | - | -
r_3755: phosphatidate (1-16:0, 2-18:1) transport, lipid particle-ER membrane | phosphatidate (1-16:0, 2-18:1) [lipid particle] → phosphatidate (1-16:0, 2-18:1) [endoplasmic reticulum membrane] | several | - | - | -
r_3907_REV: phosphatidate (1-16:0, 2-18:1) transport, cell envelope-ER membrane (reversible) | phosphatidate (1-16:0, 2-18:1) [endoplasmic reticulum membrane] → phosphatidate (1-16:0, 2-18:1) [cell envelope] | several | - | - | -
r_3907: phosphatidate (1-16:0, 2-18:1) transport, cell envelope-ER membrane | phosphatidate (1-16:0, 2-18:1) [cell envelope] → phosphatidate (1-16:0, 2-18:1) [endoplasmic reticulum membrane] | several | - | - | -
r_3337: PA kinase (1-16:1, 2-18:1), Golgi membrane | phosphatidate (1-16:1, 2-18:1) + ATP → ADP + 1,2-diacylglycerol 3-diphosphate (1-16:1, 2-18:1) | Golgi membrane | - | - | -
r_3337_REV: PA kinase (1-16:1, 2-18:1), Golgi membrane (reversible) | ADP + 1,2-diacylglycerol 3-diphosphate (1-16:1, 2-18:1) → phosphatidate (1-16:1, 2-18:1) + ATP | Golgi membrane | - | - | -
r_3802_REV: phosphatidate (1-16:1, 2-18:1) transport, ER membrane-Golgi membrane (reversible) | phosphatidate (1-16:1, 2-18:1) [Golgi membrane] → phosphatidate (1-16:1, 2-18:1) [endoplasmic reticulum membrane] | several | - | - | -
r_3764: phosphatidate (1-16:1, 2-18:1) transport, ER membrane-mitochondrial membrane | phosphatidate (1-16:1, 2-18:1) [endoplasmic reticulum membrane] → phosphatidate (1-16:1, 2-18:1) [mitochondrial membrane] | several | - | - | -
r_3764_REV: phosphatidate (1-16:1, 2-18:1) transport, ER membrane-mitochondrial membrane (reversible) | phosphatidate (1-16:1, 2-18:1) [mitochondrial membrane] → phosphatidate (1-16:1, 2-18:1) [endoplasmic reticulum membrane] | several | - | - | -
r_3802: phosphatidate (1-16:1, 2-18:1) transport, ER membrane-Golgi membrane | phosphatidate (1-16:1, 2-18:1) [endoplasmic reticulum membrane] → phosphatidate (1-16:1, 2-18:1) [Golgi membrane] | several | - | - | -
r_3834: phosphatidate (1-16:1, 2-18:1) transport, ER membrane-vacuolar membrane | phosphatidate (1-16:1, 2-18:1) [endoplasmic reticulum membrane] → phosphatidate (1-16:1, 2-18:1) [vacuolar membrane] | several | - | - | -
r_3345: PA kinase (1-16:1, 2-18:1), vacuolar membrane | phosphatidate (1-16:1, 2-18:1) + ATP → ADP + 1,2-diacylglycerol 3-diphosphate (1-16:1, 2-18:1) | vacuolar membrane | - | - | -
r_3345_REV: PA kinase (1-16:1, 2-18:1), vacuolar membrane (reversible) | ADP + 1,2-diacylglycerol 3-diphosphate (1-16:1, 2-18:1) → phosphatidate (1-16:1, 2-18:1) + ATP | vacuolar membrane | - | - | -
r_3834_REV: phosphatidate (1-16:1, 2-18:1) transport, ER membrane-vacuolar membrane (reversible) | phosphatidate (1-16:1, 2-18:1) [vacuolar membrane] → phosphatidate (1-16:1, 2-18:1) [endoplasmic reticulum membrane] | several | - | - | -
r_4083: phosphatidate (1-16:1, 2-18:1) [endoplasmic reticulum membrane] SLIME rxn | phosphatidate (1-16:1, 2-18:1) [endoplasmic reticulum membrane] → 0.672924 phosphatidate backbone [endoplasmic reticulum membrane] + 0.254413 C16:1 chain [cytoplasm] + 0.282467 C18:1 chain [cytoplasm] | several | - | - | -
r_3756_REV: phosphatidate (1-16:1, 2-18:1) transport, lipid particle-ER membrane (reversible) | phosphatidate (1-16:1, 2-18:1) [endoplasmic reticulum membrane] → phosphatidate (1-16:1, 2-18:1) [lipid particle] | several | - | - | -
r_3756: phosphatidate (1-16:1, 2-18:1) transport, lipid particle-ER membrane | phosphatidate (1-16:1, 2-18:1) [lipid particle] → phosphatidate (1-16:1, 2-18:1) [endoplasmic reticulum membrane] | several | - | - | -
r_3908_REV: phosphatidate (1-16:1, 2-18:1) transport, cell envelope-ER membrane (reversible) | phosphatidate (1-16:1, 2-18:1) [endoplasmic reticulum membrane] → phosphatidate (1-16:1, 2-18:1) [cell envelope] | several | - | - | -
r_3908: phosphatidate (1-16:1, 2-18:1) transport, cell envelope-ER membrane | phosphatidate (1-16:1, 2-18:1) [cell envelope] → phosphatidate (1-16:1, 2-18:1) [endoplasmic reticulum membrane] | several | - | - | -
r_3338: PA kinase (1-18:0, 2-18:1), Golgi membrane | phosphatidate (1-18:0, 2-18:1) + ATP → ADP + 1,2-diacylglycerol 3-diphosphate (1-18:0, 2-18:1) | Golgi membrane | - | - | -
r_3338_REV: PA kinase (1-18:0, 2-18:1), Golgi membrane (reversible) | ADP + 1,2-diacylglycerol 3-diphosphate (1-18:0, 2-18:1) → phosphatidate (1-18:0, 2-18:1) + ATP | Golgi membrane | - | - | -
r_3803_REV: phosphatidate (1-18:0, 2-18:1) transport, ER membrane-Golgi membrane (reversible) | phosphatidate (1-18:0, 2-18:1) [Golgi membrane] → phosphatidate (1-18:0, 2-18:1) [endoplasmic reticulum membrane] | several | - | - | -
r_3803: phosphatidate (1-18:0, 2-18:1) transport, ER membrane-Golgi membrane | phosphatidate (1-18:0, 2-18:1) [endoplasmic reticulum membrane] → phosphatidate (1-18:0, 2-18:1) [Golgi membrane] | several | - | - | -
r_3835: phosphatidate (1-18:0, 2-18:1) transport, ER membrane-vacuolar membrane | phosphatidate (1-18:0, 2-18:1) [endoplasmic reticulum membrane] → phosphatidate (1-18:0, 2-18:1) [vacuolar membrane] | several | - | - | -
r_3346: PA kinase (1-18:0, 2-18:1), vacuolar membrane | phosphatidate (1-18:0, 2-18:1) + ATP → ADP + 1,2-diacylglycerol 3-diphosphate (1-18:0, 2-18:1) | vacuolar membrane | - | - | -
r_3346_REV: PA kinase (1-18:0, 2-18:1), vacuolar membrane (reversible) | ADP + 1,2-diacylglycerol 3-diphosphate (1-18:0, 2-18:1) → phosphatidate (1-18:0, 2-18:1) + ATP | vacuolar membrane | - | - | -
r_3835_REV: phosphatidate (1-18:0, 2-18:1) transport, ER membrane-vacuolar membrane (reversible) | phosphatidate (1-18:0, 2-18:1) [vacuolar membrane] → phosphatidate (1-18:0, 2-18:1) [endoplasmic reticulum membrane] | several | - | - | -
r_4085: phosphatidate (1-18:0, 2-18:1) [endoplasmic reticulum membrane] SLIME rxn | phosphatidate (1-18:0, 2-18:1) [endoplasmic reticulum membrane] → 0.702993 phosphatidate backbone [endoplasmic reticulum membrane] + 0.284483 C18:0 chain [cytoplasm] + 0.282467 C18:1 chain [cytoplasm] | several | - | - | -
r_3757_REV: phosphatidate (1-18:0, 2-18:1) transport, lipid particle-ER membrane (reversible) | phosphatidate (1-18:0, 2-18:1) [endoplasmic reticulum membrane] → phosphatidate (1-18:0, 2-18:1) [lipid particle] | several | - | - | -
r_3757: phosphatidate (1-18:0, 2-18:1) transport, lipid particle-ER membrane | phosphatidate (1-18:0, 2-18:1) [lipid particle] → phosphatidate (1-18:0, 2-18:1) [endoplasmic reticulum membrane] | several | - | - | -
r_3909_REV: phosphatidate (1-18:0, 2-18:1) transport, cell envelope-ER membrane (reversible) | phosphatidate (1-18:0, 2-18:1) [endoplasmic reticulum membrane] → phosphatidate (1-18:0, 2-18:1) [cell envelope] | several | - | - | -
r_3909: phosphatidate (1-18:0, 2-18:1) transport, cell envelope-ER membrane | phosphatidate (1-18:0, 2-18:1) [cell envelope] → phosphatidate (1-18:0, 2-18:1) [endoplasmic reticulum membrane] | several | - | - | -
r_3339: PA kinase (1-18:1, 2-18:1), Golgi membrane | phosphatidate (1-18:1, 2-18:1) + ATP → ADP + 1,2-diacylglycerol 3-diphosphate (1-18:1, 2-18:1) | Golgi membrane | - | - | -
r_3339_REV: PA kinase (1-18:1, 2-18:1), Golgi membrane (reversible) | ADP + 1,2-diacylglycerol 3-diphosphate (1-18:1, 2-18:1) → phosphatidate (1-18:1, 2-18:1) + ATP | Golgi membrane | - | - | -
r_3804_REV: phosphatidate (1-18:1, 2-18:1) transport, ER membrane-Golgi membrane (reversible) | phosphatidate (1-18:1, 2-18:1) [Golgi membrane] → phosphatidate (1-18:1, 2-18:1) [endoplasmic reticulum membrane] | several | - | - | -
r_3804: phosphatidate (1-18:1, 2-18:1) transport, ER membrane-Golgi membrane | phosphatidate (1-18:1, 2-18:1) [endoplasmic reticulum membrane] → phosphatidate (1-18:1, 2-18:1) [Golgi membrane] | several | - | - | -
r_3836: phosphatidate (1-18:1, 2-18:1) transport, ER membrane-vacuolar membrane | phosphatidate (1-18:1, 2-18:1) [endoplasmic reticulum membrane] → phosphatidate (1-18:1, 2-18:1) [vacuolar membrane] | several | - | - | -
r_3347: PA kinase (1-18:1, 2-18:1), vacuolar membrane | phosphatidate (1-18:1, 2-18:1) + ATP → ADP + 1,2-diacylglycerol 3-diphosphate (1-18:1, 2-18:1) | vacuolar membrane | - | - | -
r_3347_REV: PA kinase (1-18:1, 2-18:1), vacuolar membrane (reversible) | ADP + 1,2-diacylglycerol 3-diphosphate (1-18:1, 2-18:1) → phosphatidate (1-18:1, 2-18:1) + ATP | vacuolar membrane | - | - | -
r_3836_REV: phosphatidate (1-18:1, 2-18:1) transport, ER membrane-vacuolar membrane (reversible) | phosphatidate (1-18:1, 2-18:1) [vacuolar membrane] → phosphatidate (1-18:1, 2-18:1) [endoplasmic reticulum membrane] | several | - | - | -
r_4087: phosphatidate (1-18:1, 2-18:1) [endoplasmic reticulum membrane] SLIME rxn | phosphatidate (1-18:1, 2-18:1) [endoplasmic reticulum membrane] → 0.700978 phosphatidate backbone [endoplasmic reticulum membrane] + 0.564934 C18:1 chain [cytoplasm] | several | - | - | -
r_3758_REV: phosphatidate (1-18:1, 2-18:1) transport, lipid particle-ER membrane (reversible) | phosphatidate (1-18:1, 2-18:1) [endoplasmic reticulum membrane] → phosphatidate (1-18:1, 2-18:1) [lipid particle] | several | - | - | -
r_3758: phosphatidate (1-18:1, 2-18:1) transport, lipid particle-ER membrane | phosphatidate (1-18:1, 2-18:1) [lipid particle] → phosphatidate (1-18:1, 2-18:1) [endoplasmic reticulum membrane] | several | - | - | -
r_3910_REV: phosphatidate (1-18:1, 2-18:1) transport, cell envelope-ER membrane (reversible) | phosphatidate (1-18:1, 2-18:1) [endoplasmic reticulum membrane] → phosphatidate (1-18:1, 2-18:1) [cell envelope] | several | - | - | -
r_3910: phosphatidate (1-18:1, 2-18:1) transport, cell envelope-ER membrane | phosphatidate (1-18:1, 2-18:1) [cell envelope] → phosphatidate (1-18:1, 2-18:1) [endoplasmic reticulum membrane] | several | - | - | -
r_3514: malonyl-CoA transport, cytoplasm-ER membrane | malonyl-CoA [cytoplasm] → malonyl-CoA [endoplasmic reticulum membrane] | several | - | - | -
r_3514_REV: malonyl-CoA transport, cytoplasm-ER membrane (reversible) | malonyl-CoA [endoplasmic reticulum membrane] → malonyl-CoA [cytoplasm] | several | - | - | -
r_3515: lauroyl-CoA transport, cytoplasm-ER membrane | lauroyl-CoA [cytoplasm] → lauroyl-CoA [endoplasmic reticulum membrane] | several | - | - | -
r_3515_REV: lauroyl-CoA transport, cytoplasm-ER membrane (reversible) | lauroyl-CoA [endoplasmic reticulum membrane] → lauroyl-CoA [cytoplasm] | several | - | - | -
r_3575: lauroyl-CoA transport, cytoplasm-lipid particle | lauroyl-CoA [cytoplasm] → lauroyl-CoA [lipid particle] | several | - | - | -
r_3575_REV: lauroyl-CoA transport, cytoplasm-lipid particle (reversible) | lauroyl-CoA [lipid particle] → lauroyl-CoA [cytoplasm] | several | - | - | -
r_3516: myristoyl-CoA transport, cytoplasm-ER membrane | myristoyl-CoA [cytoplasm] → myristoyl-CoA [endoplasmic reticulum membrane] | several | - | - | -
r_3516_REV: myristoyl-CoA transport, cytoplasm-ER membrane (reversible) | myristoyl-CoA [endoplasmic reticulum membrane] → myristoyl-CoA [cytoplasm] | several | - | - | -
r_3576: myristoyl-CoA transport, cytoplasm-lipid particle | myristoyl-CoA [cytoplasm] → myristoyl-CoA [lipid particle] | several | - | - | -
r_3576_REV: myristoyl-CoA transport, cytoplasm-lipid particle (reversible) | myristoyl-CoA [lipid particle] → myristoyl-CoA [cytoplasm] | several | - | - | -
r_3518: palmitoleoyl-CoA transport, cytoplasm-ER membrane | palmitoleoyl-CoA(4-) [cytoplasm] → palmitoleoyl-CoA(4-) [endoplasmic reticulum membrane] | several | - | - | -
r_3518_REV: palmitoleoyl-CoA transport, cytoplasm-ER membrane (reversible) | palmitoleoyl-CoA(4-) [endoplasmic reticulum membrane] → palmitoleoyl-CoA(4-) [cytoplasm] | several | - | - | -
r_3578: palmitoleoyl-CoA transport, cytoplasm-lipid particle | palmitoleoyl-CoA(4-) [cytoplasm] → palmitoleoyl-CoA(4-) [lipid particle] | several | - | - | -
r_3578_REV: palmitoleoyl-CoA transport, cytoplasm-lipid particle (reversible) | palmitoleoyl-CoA(4-) [lipid particle] → palmitoleoyl-CoA(4-) [cytoplasm] | several | - | - | -
r_3670: palmitoleoyl-CoA transport, cytoplasm-mitochondrial membrane | palmitoleoyl-CoA(4-) [cytoplasm] → palmitoleoyl-CoA(4-) [mitochondrial membrane] | several | - | - | -
r_3670_REV: palmitoleoyl-CoA transport, cytoplasm-mitochondrial membrane (reversible) | palmitoleoyl-CoA(4-) [mitochondrial membrane] → palmitoleoyl-CoA(4-) [cytoplasm] | several | - | - | -
r_3520: oleoyl-CoA transport, cytoplasm-ER membrane | oleoyl-CoA [cytoplasm] → oleoyl-CoA [endoplasmic reticulum membrane] | several | - | - | -
r_3520_REV: oleoyl-CoA transport, cytoplasm-ER membrane (reversible) | oleoyl-CoA [endoplasmic reticulum membrane] → oleoyl-CoA [cytoplasm] | several | - | - | -
r_3580: oleoyl-CoA transport, cytoplasm-lipid particle | oleoyl-CoA [cytoplasm] → oleoyl-CoA [lipid particle] | several | - | - | -
r_3580_REV: oleoyl-CoA transport, cytoplasm-lipid particle (reversible) | oleoyl-CoA [lipid particle] → oleoyl-CoA [cytoplasm] | several | - | - | -
r_3671: oleoyl-CoA transport, cytoplasm-mitochondrial membrane | oleoyl-CoA [cytoplasm] → oleoyl-CoA [mitochondrial membrane] | several | - | - | -
r_3671_REV: oleoyl-CoA transport, cytoplasm-mitochondrial membrane (reversible) | oleoyl-CoA [mitochondrial membrane] → oleoyl-CoA [cytoplasm] | several | - | - | -
r_3521: icosanoyl-CoA transport, cytoplasm-ER membrane | icosanoyl-CoA [cytoplasm] → icosanoyl-CoA [endoplasmic reticulum membrane] | several | - | - | -
r_3521_REV: icosanoyl-CoA transport, cytoplasm-ER membrane (reversible) | icosanoyl-CoA [endoplasmic reticulum membrane] → icosanoyl-CoA [cytoplasm] | several | - | - | -
r_3612_REV: icosanoyl-CoA transport, cell envelope-cytoplasm (reversible) | icosanoyl-CoA [cytoplasm] → icosanoyl-CoA [cell envelope] | several | - | - | -
r_3612: icosanoyl-CoA transport, cell envelope-cytoplasm | icosanoyl-CoA [cell envelope] → icosanoyl-CoA [cytoplasm] | several | - | - | -
r_3538: CTP transport, cytoplasm-ER membrane | CTP [cytoplasm] → CTP [endoplasmic reticulum membrane] | several | - | - | -
r_3538_REV: CTP transport, cytoplasm-ER membrane (reversible) | CTP [endoplasmic reticulum membrane] → CTP [cytoplasm] | several | - | - | -
r_3541: CDP-ethanolamine transport, cytoplasm-ER membrane | CDP-ethanolamine [cytoplasm] → CDP-ethanolamine [endoplasmic reticulum membrane] | several | - | - | -
r_3541_REV: CDP-ethanolamine transport, cytoplasm-ER membrane (reversible) | CDP-ethanolamine [endoplasmic reticulum membrane] → CDP-ethanolamine [cytoplasm] | several | - | - | -
r_3542: CDP-choline transport, cytoplasm-ER membrane | CDP-choline [cytoplasm] → CDP-choline [endoplasmic reticulum membrane] | several | - | - | -
r_3542_REV: CDP-choline transport, cytoplasm-ER membrane (reversible) | CDP-choline [endoplasmic reticulum membrane] → CDP-choline [cytoplasm] | several | - | - | -
r_3562: 1-phosphatidyl-1D-myo-inositol (1-16:0, 2-16:1) transport, cytoplasm-ER membrane | 1-phosphatidyl-1D-myo-inositol (1-16:0, 2-16:1) [cytoplasm] → 1-phosphatidyl-1D-myo-inositol (1-16:0, 2-16:1) [endoplasmic reticulum membrane] | several | - | - | -
r_3805: 1-phosphatidyl-1D-myo-inositol (1-16:0, 2-16:1) transport, ER membrane-Golgi membrane | 1-phosphatidyl-1D-myo-inositol (1-16:0, 2-16:1) [endoplasmic reticulum membrane] → 1-phosphatidyl-1D-myo-inositol (1-16:0, 2-16:1) [Golgi membrane] | several | - | - | -
r_3805_REV: 1-phosphatidyl-1D-myo-inositol (1-16:0, 2-16:1) transport, ER membrane-Golgi membrane (reversible) | 1-phosphatidyl-1D-myo-inositol (1-16:0, 2-16:1) [Golgi membrane] → 1-phosphatidyl-1D-myo-inositol (1-16:0, 2-16:1) [endoplasmic reticulum membrane] | several | - | - | -
r_3837: 1-phosphatidyl-1D-myo-inositol (1-16:0, 2-16:1) transport, ER membrane-vacuolar membrane | 1-phosphatidyl-1D-myo-inositol (1-16:0, 2-16:1) [endoplasmic reticulum membrane] → 1-phosphatidyl-1D-myo-inositol (1-16:0, 2-16:1) [vacuolar membrane] | several | - | - | -
r_3837_REV: 1-phosphatidyl-1D-myo-inositol (1-16:0, 2-16:1) transport, ER membrane-vacuolar membrane (reversible) | 1-phosphatidyl-1D-myo-inositol (1-16:0, 2-16:1) [vacuolar membrane] → 1-phosphatidyl-1D-myo-inositol (1-16:0, 2-16:1) [endoplasmic reticulum membrane] | several | - | - | -
r_3869: 1-phosphatidyl-1D-myo-inositol (1-16:0, 2-16:1) transport, ER membrane-cell envelope | 1-phosphatidyl-1D-myo-inositol (1-16:0, 2-16:1) [endoplasmic reticulum membrane] → 1-phosphatidyl-1D-myo-inositol (1-16:0, 2-16:1) [cell envelope] | several | - | - | -
r_3869_REV: 1-phosphatidyl-1D-myo-inositol (1-16:0, 2-16:1) transport, ER membrane-cell envelope (reversible) | 1-phosphatidyl-1D-myo-inositol (1-16:0, 2-16:1) [cell envelope] → 1-phosphatidyl-1D-myo-inositol (1-16:0, 2-16:1) [endoplasmic reticulum membrane] | several | - | - | -
r_3929: 1-phosphatidyl-1D-myo-inositol (1-16:0, 2-16:1) transport, ER membrane-nucleus | 1-phosphatidyl-1D-myo-inositol (1-16:0, 2-16:1) [endoplasmic reticulum membrane] → 1-phosphatidyl-1D-myo-inositol (1-16:0, 2-16:1) [nucleus] | several | - | - | -
r_3929_REV: 1-phosphatidyl-1D-myo-inositol (1-16:0, 2-16:1) transport, ER membrane-nucleus (reversible) | 1-phosphatidyl-1D-myo-inositol (1-16:0, 2-16:1) [nucleus] → 1-phosphatidyl-1D-myo-inositol (1-16:0, 2-16:1) [endoplasmic reticulum membrane] | several | - | - | -
r_3562_REV: 1-phosphatidyl-1D-myo-inositol (1-16:0, 2-16:1) transport, cytoplasm-ER membrane (reversible) | 1-phosphatidyl-1D-myo-inositol (1-16:0, 2-16:1) [endoplasmic reticulum membrane] → 1-phosphatidyl-1D-myo-inositol (1-16:0, 2-16:1) [cytoplasm] | several | - | - | -
r_3563: 1-phosphatidyl-1D-myo-inositol (1-16:1, 2-16:1) transport, cytoplasm-ER membrane | 1-phosphatidyl-1D-myo-inositol (1-16:1, 2-16:1) [cytoplasm] → 1-phosphatidyl-1D-myo-inositol (1-16:1, 2-16:1) [endoplasmic reticulum membrane] | several | - | - | -
r_3806: 1-phosphatidyl-1D-myo-inositol (1-16:1, 2-16:1) transport, ER membrane-Golgi membrane | 1-phosphatidyl-1D-myo-inositol (1-16:1, 2-16:1) [endoplasmic reticulum membrane] → 1-phosphatidyl-1D-myo-inositol (1-16:1, 2-16:1) [Golgi membrane] | several | - | - | -
r_3806_REV: 1-phosphatidyl-1D-myo-inositol (1-16:1, 2-16:1) transport, ER membrane-Golgi membrane (reversible) | 1-phosphatidyl-1D-myo-inositol (1-16:1, 2-16:1) [Golgi membrane] → 1-phosphatidyl-1D-myo-inositol (1-16:1, 2-16:1) [endoplasmic reticulum membrane] | several | - | - | -
r_3838: 1-phosphatidyl-1D-myo-inositol (1-16:1, 2-16:1) transport, ER membrane-vacuolar membrane | 1-phosphatidyl-1D-myo-inositol (1-16:1, 2-16:1) [endoplasmic reticulum membrane] → 1-phosphatidyl-1D-myo-inositol (1-16:1, 2-16:1) [vacuolar membrane] | several | - | - | -
r_3838_REV: 1-phosphatidyl-1D-myo-inositol (1-16:1, 2-16:1) transport, ER membrane-vacuolar membrane (reversible) | 1-phosphatidyl-1D-myo-inositol (1-16:1, 2-16:1) [vacuolar membrane] → 1-phosphatidyl-1D-myo-inositol (1-16:1, 2-16:1) [endoplasmic reticulum membrane] | several | - | - | -
r_3870: 1-phosphatidyl-1D-myo-inositol (1-16:1, 2-16:1) transport, ER membrane-cell envelope | 1-phosphatidyl-1D-myo-inositol (1-16:1, 2-16:1) [endoplasmic reticulum membrane] → 1-phosphatidyl-1D-myo-inositol (1-16:1, 2-16:1) [cell envelope] | several | - | - | -
r_3870_REV: 1-phosphatidyl-1D-myo-inositol (1-16:1, 2-16:1) transport, ER membrane-cell envelope (reversible) | 1-phosphatidyl-1D-myo-inositol (1-16:1, 2-16:1) [cell envelope] → 1-phosphatidyl-1D-myo-inositol (1-16:1, 2-16:1) [endoplasmic reticulum membrane] | several | - | - | -
r_3930: 1-phosphatidyl-1D-myo-inositol (1-16:1, 2-16:1) transport, ER membrane-nucleus | 1-phosphatidyl-1D-myo-inositol (1-16:1, 2-16:1) [endoplasmic reticulum membrane] → 1-phosphatidyl-1D-myo-inositol (1-16:1, 2-16:1) [nucleus] | several | - | - | -
r_3930_REV: 1-phosphatidyl-1D-myo-inositol (1-16:1, 2-16:1) transport, ER membrane-nucleus (reversible) | 1-phosphatidyl-1D-myo-inositol (1-16:1, 2-16:1) [nucleus] → 1-phosphatidyl-1D-myo-inositol (1-16:1, 2-16:1) [endoplasmic reticulum membrane] | several | - | - | -
r_3563_REV: 1-phosphatidyl-1D-myo-inositol (1-16:1, 2-16:1) transport, cytoplasm-ER membrane (reversible) | 1-phosphatidyl-1D-myo-inositol (1-16:1, 2-16:1) [endoplasmic reticulum membrane] → 1-phosphatidyl-1D-myo-inositol (1-16:1, 2-16:1) [cytoplasm] | several | - | - | -
r_3565: 1-phosphatidyl-1D-myo-inositol (1-18:1, 2-16:1) transport, cytoplasm-ER membrane | 1-phosphatidyl-1D-myo-inositol (1-18:1, 2-16:1) [cytoplasm] → 1-phosphatidyl-1D-myo-inositol (1-18:1, 2-16:1) [endoplasmic reticulum membrane] | several | - | - | -
r_3808: 1-phosphatidyl-1D-myo-inositol (1-18:1, 2-16:1) transport, ER membrane-Golgi membrane | 1-phosphatidyl-1D-myo-inositol (1-18:1, 2-16:1) [endoplasmic reticulum membrane] → 1-phosphatidyl-1D-myo-inositol (1-18:1, 2-16:1) [Golgi membrane] | several | - | - | -
r_3808_REV: 1-phosphatidyl-1D-myo-inositol (1-18:1, 2-16:1) transport, ER membrane-Golgi membrane (reversible) | 1-phosphatidyl-1D-myo-inositol (1-18:1, 2-16:1) [Golgi membrane] → 1-phosphatidyl-1D-myo-inositol (1-18:1, 2-16:1) [endoplasmic reticulum membrane] | several | - | - | -
r_3840: 1-phosphatidyl-1D-myo-inositol (1-18:1, 2-16:1) transport, ER membrane-vacuolar membrane | 1-phosphatidyl-1D-myo-inositol (1-18:1, 2-16:1) [endoplasmic reticulum membrane] → 1-phosphatidyl-1D-myo-inositol (1-18:1, 2-16:1) [vacuolar membrane] | several | - | - | -
r_3840_REV: 1-phosphatidyl-1D-myo-inositol (1-18:1, 2-16:1) transport, ER membrane-vacuolar membrane (reversible) | 1-phosphatidyl-1D-myo-inositol (1-18:1, 2-16:1) [vacuolar membrane] → 1-phosphatidyl-1D-myo-inositol (1-18:1, 2-16:1) [endoplasmic reticulum membrane] | several | - | - | -
r_3872: 1-phosphatidyl-1D-myo-inositol (1-18:1, 2-16:1) transport, ER membrane-cell envelope | 1-phosphatidyl-1D-myo-inositol (1-18:1, 2-16:1) [endoplasmic reticulum membrane] → 1-phosphatidyl-1D-myo-inositol (1-18:1, 2-16:1) [cell envelope] | several | - | - | -
r_3872_REV: 1-phosphatidyl-1D-myo-inositol (1-18:1, 2-16:1) transport, ER membrane-cell envelope (reversible) | 1-phosphatidyl-1D-myo-inositol (1-18:1, 2-16:1) [cell envelope] → 1-phosphatidyl-1D-myo-inositol (1-18:1, 2-16:1) [endoplasmic reticulum membrane] | several | - | - | -
r_3932: 1-phosphatidyl-1D-myo-inositol (1-18:1, 2-16:1) transport, ER membrane-nucleus | 1-phosphatidyl-1D-myo-inositol (1-18:1, 2-16:1) [endoplasmic reticulum membrane] → 1-phosphatidyl-1D-myo-inositol (1-18:1, 2-16:1) [nucleus] | several | - | - | -
r_3932_REV: 1-phosphatidyl-1D-myo-inositol (1-18:1, 2-16:1) transport, ER membrane-nucleus (reversible) | 1-phosphatidyl-1D-myo-inositol (1-18:1, 2-16:1) [nucleus] → 1-phosphatidyl-1D-myo-inositol (1-18:1, 2-16:1) [endoplasmic reticulum membrane] | several | - | - | -
r_3565_REV: 1-phosphatidyl-1D-myo-inositol (1-18:1, 2-16:1) transport, cytoplasm-ER membrane (reversible) | 1-phosphatidyl-1D-myo-inositol (1-18:1, 2-16:1) [endoplasmic reticulum membrane] → 1-phosphatidyl-1D-myo-inositol (1-18:1, 2-16:1) [cytoplasm] | several | - | - | -
r_3566: 1-phosphatidyl-1D-myo-inositol (1-16:0, 2-18:1) transport, cytoplasm-ER membrane | 1-phosphatidyl-1D-myo-inositol (1-16:0, 2-18:1) [cytoplasm] → 1-phosphatidyl-1D-myo-inositol (1-16:0, 2-18:1) [endoplasmic reticulum membrane] | several | - | - | -
r_3809: 1-phosphatidyl-1D-myo-inositol (1-16:0, 2-18:1) transport, ER membrane-Golgi membrane | 1-phosphatidyl-1D-myo-inositol (1-16:0, 2-18:1) [endoplasmic reticulum membrane] → 1-phosphatidyl-1D-myo-inositol (1-16:0, 2-18:1) [Golgi membrane] | several | - | - | -
r_3809_REV: 1-phosphatidyl-1D-myo-inositol (1-16:0, 2-18:1) transport, ER membrane-Golgi membrane (reversible) | 1-phosphatidyl-1D-myo-inositol (1-16:0, 2-18:1) [Golgi membrane] → 1-phosphatidyl-1D-myo-inositol (1-16:0, 2-18:1) [endoplasmic reticulum membrane] | several | - | - | -
r_3841: 1-phosphatidyl-1D-myo-inositol (1-16:0, 2-18:1) transport, ER membrane-vacuolar membrane | 1-phosphatidyl-1D-myo-inositol (1-16:0, 2-18:1) [endoplasmic reticulum membrane] → 1-phosphatidyl-1D-myo-inositol (1-16:0, 2-18:1) [vacuolar membrane] | several | - | - | -
r_3841_REV: 1-phosphatidyl-1D-myo-inositol (1-16:0, 2-18:1) transport, ER membrane-vacuolar membrane (reversible) | 1-phosphatidyl-1D-myo-inositol (1-16:0, 2-18:1) [vacuolar membrane] → 1-phosphatidyl-1D-myo-inositol (1-16:0, 2-18:1) [endoplasmic reticulum membrane] | several | - | - | -
r_3873: 1-phosphatidyl-1D-myo-inositol (1-16:0, 2-18:1) transport, ER membrane-cell envelope | 1-phosphatidyl-1D-myo-inositol (1-16:0, 2-18:1) [endoplasmic reticulum membrane] → 1-phosphatidyl-1D-myo-inositol (1-16:0, 2-18:1) [cell envelope] | several | - | - | -
r_3873_REV: 1-phosphatidyl-1D-myo-inositol (1-16:0, 2-18:1) transport, ER membrane-cell envelope (reversible) | 1-phosphatidyl-1D-myo-inositol (1-16:0, 2-18:1) [cell envelope] → 1-phosphatidyl-1D-myo-inositol (1-16:0, 2-18:1) [endoplasmic reticulum membrane] | several | - | - | -
r_3933: 1-phosphatidyl-1D-myo-inositol (1-16:0, 2-18:1) transport, ER membrane-nucleus | 1-phosphatidyl-1D-myo-inositol (1-16:0, 2-18:1) [endoplasmic reticulum membrane] → 1-phosphatidyl-1D-myo-inositol (1-16:0, 2-18:1) [nucleus] | several | - | - | -
r_3933_REV: 1-phosphatidyl-1D-myo-inositol (1-16:0, 2-18:1) transport, ER membrane-nucleus (reversible) | 1-phosphatidyl-1D-myo-inositol (1-16:0, 2-18:1) [nucleus] → 1-phosphatidyl-1D-myo-inositol (1-16:0, 2-18:1) [endoplasmic reticulum membrane] | several | - | - | -
r_3566_REV: 1-phosphatidyl-1D-myo-inositol (1-16:0, 2-18:1) transport, cytoplasm-ER membrane (reversible) | 1-phosphatidyl-1D-myo-inositol (1-16:0, 2-18:1) [endoplasmic reticulum membrane] → 1-phosphatidyl-1D-myo-inositol (1-16:0, 2-18:1) [cytoplasm] | several | - | - | -
r_3567: 1-phosphatidyl-1D-myo-inositol (1-16:1, 2-18:1) transport, cytoplasm-ER membrane | 1-phosphatidyl-1D-myo-inositol (1-16:1, 2-18:1) [cytoplasm] → 1-phosphatidyl-1D-myo-inositol (1-16:1, 2-18:1) [endoplasmic reticulum membrane] | several | - | - | -
r_3810: 1-phosphatidyl-1D-myo-inositol (1-16:1, 2-18:1) transport, ER membrane-Golgi membrane | 1-phosphatidyl-1D-myo-inositol (1-16:1, 2-18:1) [endoplasmic reticulum membrane] → 1-phosphatidyl-1D-myo-inositol (1-16:1, 2-18:1) [Golgi membrane] | several | - | - | -
r_3810_REV: 1-phosphatidyl-1D-myo-inositol (1-16:1, 2-18:1) transport, ER membrane-Golgi membrane (reversible) | 1-phosphatidyl-1D-myo-inositol (1-16:1, 2-18:1) [Golgi membrane] → 1-phosphatidyl-1D-myo-inositol (1-16:1, 2-18:1) [endoplasmic reticulum membrane] | several | - | - | -
r_3842: 1-phosphatidyl-1D-myo-inositol (1-16:1, 2-18:1) transport, ER membrane-vacuolar membrane | 1-phosphatidyl-1D-myo-inositol (1-16:1, 2-18:1) [endoplasmic reticulum membrane] → 1-phosphatidyl-1D-myo-inositol (1-16:1, 2-18:1) [vacuolar membrane] | several | - | - | -
r_3842_REV: 1-phosphatidyl-1D-myo-inositol (1-16:1, 2-18:1) transport, ER membrane-vacuolar membrane (reversible) | 1-phosphatidyl-1D-myo-inositol (1-16:1, 2-18:1) [vacuolar membrane] → 1-phosphatidyl-1D-myo-inositol (1-16:1, 2-18:1) [endoplasmic reticulum membrane] | several | - | - | -
r_3874: 1-phosphatidyl-1D-myo-inositol (1-16:1, 2-18:1) transport, ER membrane-cell envelope | 1-phosphatidyl-1D-myo-inositol (1-16:1, 2-18:1) [endoplasmic reticulum membrane] → 1-phosphatidyl-1D-myo-inositol (1-16:1, 2-18:1) [cell envelope] | several | - | - | -
r_3874_REV: 1-phosphatidyl-1D-myo-inositol (1-16:1, 2-18:1) transport, ER membrane-cell envelope (reversible) | 1-phosphatidyl-1D-myo-inositol (1-16:1, 2-18:1) [cell envelope] → 1-phosphatidyl-1D-myo-inositol (1-16:1, 2-18:1) [endoplasmic reticulum membrane] | several | - | - | -
r_3934: 1-phosphatidyl-1D-myo-inositol (1-16:1, 2-18:1) transport, ER membrane-nucleus | 1-phosphatidyl-1D-myo-inositol (1-16:1, 2-18:1) [endoplasmic reticulum membrane] → 1-phosphatidyl-1D-myo-inositol (1-16:1, 2-18:1) [nucleus] | several | - | - | -
r_3934_REV: 1-phosphatidyl-1D-myo-inositol (1-16:1, 2-18:1) transport, ER membrane-nucleus (reversible) | 1-phosphatidyl-1D-myo-inositol (1-16:1, 2-18:1) [nucleus] → 1-phosphatidyl-1D-myo-inositol (1-16:1, 2-18:1) [endoplasmic reticulum membrane] | several | - | - | -
r_3567_REV: 1-phosphatidyl-1D-myo-inositol (1-16:1, 2-18:1) transport, cytoplasm-ER membrane (reversible) | 1-phosphatidyl-1D-myo-inositol (1-16:1, 2-18:1) [endoplasmic reticulum membrane] → 1-phosphatidyl-1D-myo-inositol (1-16:1, 2-18:1) [cytoplasm] | several | - | - | -
r_3569: 1-phosphatidyl-1D-myo-inositol (1-18:1, 2-18:1) transport, cytoplasm-ER membrane | 1-phosphatidyl-1D-myo-inositol (1-18:1, 2-18:1) [cytoplasm] → 1-phosphatidyl-1D-myo-inositol (1-18:1, 2-18:1) [endoplasmic reticulum membrane] | several | - | - | -
r_3812: 1-phosphatidyl-1D-myo-inositol (1-18:1, 2-18:1) transport, ER membrane-Golgi membrane | 1-phosphatidyl-1D-myo-inositol (1-18:1, 2-18:1) [endoplasmic reticulum membrane] → 1-phosphatidyl-1D-myo-inositol (1-18:1, 2-18:1) [Golgi membrane] | several | - | - | -
r_3812_REV: 1-phosphatidyl-1D-myo-inositol (1-18:1, 2-18:1) transport, ER membrane-Golgi membrane (reversible) | 1-phosphatidyl-1D-myo-inositol (1-18:1, 2-18:1) [Golgi membrane] → 1-phosphatidyl-1D-myo-inositol (1-18:1, 2-18:1) [endoplasmic reticulum membrane] | several | - | - | -
r_3844: 1-phosphatidyl-1D-myo-inositol (1-18:1, 2-18:1) transport, ER membrane-vacuolar membrane | 1-phosphatidyl-1D-myo-inositol (1-18:1, 2-18:1) [endoplasmic reticulum membrane] → 1-phosphatidyl-1D-myo-inositol (1-18:1, 2-18:1) [vacuolar membrane] | several | - | - | -
r_3844_REV: 1-phosphatidyl-1D-myo-inositol (1-18:1, 2-18:1) transport, ER membrane-vacuolar membrane (reversible) | 1-phosphatidyl-1D-myo-inositol (1-18:1, 2-18:1) [vacuolar membrane] → 1-phosphatidyl-1D-myo-inositol (1-18:1, 2-18:1) [endoplasmic reticulum membrane] | several | - | - | -
r_3876: 1-phosphatidyl-1D-myo-inositol (1-18:1, 2-18:1) transport, ER membrane-cell envelope | 1-phosphatidyl-1D-myo-inositol (1-18:1, 2-18:1) [endoplasmic reticulum membrane] → 1-phosphatidyl-1D-myo-inositol (1-18:1, 2-18:1) [cell envelope] | several | - | - | -
r_3876_REV: 1-phosphatidyl-1D-myo-inositol (1-18:1, 2-18:1) transport, ER membrane-cell envelope (reversible) | 1-phosphatidyl-1D-myo-inositol (1-18:1, 2-18:1) [cell envelope] → 1-phosphatidyl-1D-myo-inositol (1-18:1, 2-18:1) [endoplasmic reticulum membrane] | several | - | - | -
r_3936: 1-phosphatidyl-1D-myo-inositol (1-18:1, 2-18:1) transport, ER membrane-nucleus | 1-phosphatidyl-1D-myo-inositol (1-18:1, 2-18:1) [endoplasmic reticulum membrane] → 1-phosphatidyl-1D-myo-inositol (1-18:1, 2-18:1) [nucleus] | several | - | - | -
r_3936_REV: 1-phosphatidyl-1D-myo-inositol (1-18:1, 2-18:1) transport, ER membrane-nucleus (reversible) | 1-phosphatidyl-1D-myo-inositol (1-18:1, 2-18:1) [nucleus] → 1-phosphatidyl-1D-myo-inositol (1-18:1, 2-18:1) [endoplasmic reticulum membrane] | several | - | - | -
r_3569_REV: 1-phosphatidyl-1D-myo-inositol (1-18:1, 2-18:1) transport, cytoplasm-ER membrane (reversible) | 1-phosphatidyl-1D-myo-inositol (1-18:1, 2-18:1) [endoplasmic reticulum membrane] → 1-phosphatidyl-1D-myo-inositol (1-18:1, 2-18:1) [cytoplasm] | several | - | - | -